Biosynthesis of various plant secondary metabolites - Roseinatronobacter sp. S2
KEGG pathway pbae00999
Organism: Roseinatronobacter sp. S2 (Prokaryotes > Bacteria > Alphaproteobacteria > Roseinatronobacter)
The steps and any description are KEGG's general ones. This genome's genes are matched to them by orthology.
Class: Metabolism > Biosynthesis of other secondary metabolites

[Reactions]
* L-Methionine => S-Adenosyl-L-methionine. Orthophosphate + Diphosphate + S-Adenosyl-L-methionine <=> ATP + L-Methionine + H2O (R00177, EC 2.5.1.6). Catalysed by S-adenosylmethionine synthetase: metK (P8S53_15045), metK (P8S53_19735).
* cis-beta-D-Glucosyl-2-hydroxycinnamate => cis-2-Hydroxycinnamate. cis-beta-D-Glucosyl-2-hydroxycinnamate + H2O <=> cis-2-Hydroxycinnamate + D-Glucose (R04998, EC 3.2.1.21). Catalysed by beta-glucosidase: P8S53_15870.
* 3-Dehydroshikimate => 3,5-Dehydroshikimate. 3-Dehydroshikimate + NADP+ <=> 3,5-Dehydroshikimate + NADPH + H+ (R12885, EC 1.1.1.25). Catalysed by shikimate dehydrogenase: P8S53_01695.
